One subsystem of EMBL GEMs Acidiphilium multivorum AIU301, a genome-scale metabolic model of Acidiphilium multivorum AIU301: 13 reactions and 15 genes.
The model file names no subsystems; reactions are grouped by the subsystem or pathway that their identifiers have in BiGG, VMH, KEGG or MetaCyc, so a group may be only a fragment of its pathway.

reaction | equation | compartment | EC | gene rule | PMID
Sedoheptulose 1,7-bisphosphate D-glyceraldehyde-3-phosphate-lyase | Sedoheptulose 1,7-bisphosphate ⇌ Dihydroxyacetone phosphate + D-Erythrose 4-phosphate | cytosol | 4.1.2.13 | WP_011941806.1 | -
Transaldolase | Glyceraldehyde 3-phosphate + Sedoheptulose 7-phosphate ⇌ D-Erythrose 4-phosphate + D-Fructose 6-phosphate | cytosol | 2.2.1.2 | WP_013639920.1 | -
Transketolase | D-Erythrose 4-phosphate + D-Xylulose 5-phosphate ⇌ D-Fructose 6-phosphate + Glyceraldehyde 3-phosphate | cytosol | 2.2.1.1 | WP_011942082.1 or (WP_011941722.1 and WP_013639823.1) | -
Transketolase | Alpha-D-Ribose 5-phosphate + D-Xylulose 5-phosphate ⇌ Glyceraldehyde 3-phosphate + Sedoheptulose 7-phosphate | cytosol | 2.2.1.1 | WP_011942082.1 or (WP_011941722.1 and WP_013639823.1) | -
Glucose 6-phosphate dehydrogenase | D-Glucose 6-phosphate + NADP+ ⇌ 6-phospho-D-glucono-1,5-lactone + H+ + NADPH | cytosol | 1.1.1.49 | WP_013639477.1 or WP_013639919.1 | -
6-phosphogluconolactonase | 6-phospho-D-glucono-1,5-lactone + H2O → 6-Phospho-D-gluconate + H+ | cytosol | 3.1.1.31 | WP_013639917.1 | -
6-phosphogluconate dehydratase | 6-Phospho-D-gluconate → 2-Dehydro-3-deoxy-D-gluconate 6-phosphate + H2O | cytosol | 4.2.1.12 | WP_013639478.1 | -
2-dehydro-3-deoxy-phosphogluconate aldolase | 2-Dehydro-3-deoxy-D-gluconate 6-phosphate → Glyceraldehyde 3-phosphate + Pyruvate | cytosol | 4.1.2.55 | WP_007424294.1 | -
Phosphogluconate dehydrogenase | 6-Phospho-D-gluconate + NADP+ → CO2 + NADPH + D-Ribulose 5-phosphate | cytosol | 1.1.1.44 | WP_011942122.1 | -
Ribulose 5-phosphate 3-epimerase | D-Ribulose 5-phosphate ⇌ D-Xylulose 5-phosphate | cytosol | 5.1.3.1 | WP_013639128.1 or WP_013639781.1 | -
Ribose-5-phosphate isomerase | Alpha-D-Ribose 5-phosphate ⇌ D-Ribulose 5-phosphate | cytosol | 5.3.1.6 | WP_012039830.1 or WP_013639916.1 | -
Glucose 6 phosphate isomerase | D-Glucose 6-phosphate ⇌ Beta D glucose 6 phosphate | cytosol | 5.3.1.9 | - | -
Beta-D-Glucose-6-phosphate NADP+ 1-oxoreductase | NADP+ + Beta D glucose 6 phosphate → 6-phospho-D-glucono-1,5-lactone + H+ + NADPH | cytosol | 1.1.1.49 | WP_013639477.1 or WP_013639919.1 | -

Subsystem: Pentose phosphate pathway